# Biosynthesis of various plant secondary metabolites - Phosphitispora sp. TUW77
KEGG pathway phos00999
Organism: Phosphitispora sp. TUW77 (Prokaryotes > Bacteria > Clostridia > Phosphitispora)
Projected from a reference pathway through KEGG orthologs, so not all of it need apply to this organism.
Only part of this genome's gene assignments is listed here.
Class: Metabolism > Biosynthesis of other secondary metabolites

[Reactions]
- L-Methionine => S-Adenosyl-L-methionine. Orthophosphate + Diphosphate + S-Adenosyl-L-methionine <=> ATP + L-Methionine + H2O (R00177, EC 2.5.1.6). Catalysed by S-adenosylmethionine synthetase: metK (ABFY19_02850), metK (ABFY19_09885).
